L-phenylalanine degradation in Delftia lacustris

Class: Amino-acid degradation. Proteins placed by automatic annotation (unreviewed entries).

Sub-pathway: acetoacetate and fumarate from L-phenylalanine
Step 1 of 6: phenylalanine 4-monooxygenase (EC 1.14.16.1). Genes: I6G47_18205 (A0A1H3ECF1)
  (6R)-L-erythro-5,6,7,8-tetrahydrobiopterin + L-phenylalanine + O2 = (4aS,6R)-4a-hydroxy-L-erythro-5,6,7,8-tetrahydrobiopterin + L-tyrosine [RHEA:20273]

Not placed at a step:
Other members. Genes: fahA (I6G47_14375, A0A7T3DGB7)
